gene21403-v1.0-hybrid targets
Fragaria vesca, PlantRegMap

Method: promoter scan with the factor's binding motif, no further support

Genes with the motif in their promoter (1246):
gene00318-v1.0-hybrid, gene15829-v1.0-hybrid, gene00455-v1.0-hybrid, gene29273-v1.0-hybrid, gene08508-v1.0-hybrid, gene01982-v1.0-hybrid, gene30100-v1.0-hybrid, gene06313-v1.0-hybrid, gene03133-v1.0-hybrid, gene24183-v1.0-hybrid, gene13420-v1.0-hybrid, gene20914-v1.0-hybrid, gene13341-v1.0-hybrid, gene11773-v1.0-hybrid, gene23670-v1.0-hybrid, gene12360-v1.0-hybrid, gene07725-v1.0-hybrid, gene04272-v1.0-hybrid, gene21526-v1.0-hybrid, gene27819-v1.0-hybrid, gene26163-v1.0-hybrid, gene03061-v1.0-hybrid, gene02513-v1.0-hybrid, gene17752-v1.0-hybrid, gene30439-v1.0-hybrid,
gene10724-v1.0-hybrid, gene17646-v1.0-hybrid, gene22988-v1.0-hybrid, gene32405-v1.0-hybrid, gene12529-v1.0-hybrid, gene35156-v1.0-hybrid, gene03327-v1.0-hybrid, gene13254-v1.0-hybrid, gene29145-v1.0-hybrid, gene28857-v1.0-hybrid, gene07531-v1.0-hybrid, gene04912-v1.0-hybrid, gene27044-v1.0-hybrid, gene12479-v1.0-hybrid, gene19628-v1.0-hybrid, gene00712-v1.0-hybrid, gene30445-v1.0-hybrid, gene09734-v1.0-hybrid, gene05287-v1.0-hybrid, gene18365-v1.0-hybrid, gene21218-v1.0-hybrid, gene16582-v1.0-hybrid, gene13588-v1.0-hybrid, gene22696-v1.0-hybrid, gene24808-v1.0-hybrid,
gene14040-v1.0-hybrid, gene13002-v1.0-hybrid, gene00640-v1.0-hybrid, gene28114-v1.0-hybrid, gene14491-v1.0-hybrid, gene34858-v1.0-hybrid, gene17868-v1.0-hybrid, gene20457-v1.0-hybrid, gene20011-v1.0-hybrid, gene03087-v1.0-hybrid, gene05812-v1.0-hybrid, gene05198-v1.0-hybrid, gene08156-v1.0-hybrid, gene26079-v1.0-hybrid, gene05170-v1.0-hybrid, gene00873-v1.0-hybrid, gene34443-v1.0-hybrid, gene29234-v1.0-hybrid, gene03011-v1.0-hybrid, gene24856-v1.0-hybrid, gene14259-v1.0-hybrid, gene14894-v1.0-hybrid, gene02140-v1.0-hybrid, gene00792-v1.0-hybrid, gene30868-v1.0-hybrid,
gene20259-v1.0-hybrid, gene13576-v1.0-hybrid, gene30695-v1.0-hybrid, gene19598-v1.0-hybrid, gene34390-v1.0-hybrid, gene15203-v1.0-hybrid, gene22683-v1.0-hybrid, gene17832-v1.0-hybrid, gene22735-v1.0-hybrid, gene20691-v1.0-hybrid, gene26180-v1.0-hybrid, gene11512-v1.0-hybrid, gene13427-v1.0-hybrid, gene21612-v1.0-hybrid, gene28648-v1.0-hybrid, gene21252-v1.0-hybrid, gene22540-v1.0-hybrid, gene10077-v1.0-hybrid, gene03139-v1.0-hybrid, gene05841-v1.0-hybrid, gene24756-v1.0-hybrid, gene04848-v1.0-hybrid, gene09724-v1.0-hybrid, gene05704-v1.0-hybrid, gene35223-v1.0-hybrid,
gene21176-v1.0-hybrid, gene05857-v1.0-hybrid, gene27031-v1.0-hybrid, gene29831-v1.0-hybrid, gene09188-v1.0-hybrid, gene31150-v1.0-hybrid, gene29268-v1.0-hybrid, gene31744-v1.0-hybrid, gene12632-v1.0-hybrid, gene11837-v1.0-hybrid, gene01055-v1.0-hybrid, gene10536-v1.0-hybrid, gene14126-v1.0-hybrid, gene22646-v1.0-hybrid, gene22851-v1.0-hybrid, gene26752-v1.0-hybrid, gene25799-v1.0-hybrid, gene00845-v1.0-hybrid, gene14728-v1.0-hybrid, gene23495-v1.0-hybrid, gene18350-v1.0-hybrid, gene13853-v1.0-hybrid, gene34366-v1.0-hybrid, gene18363-v1.0-hybrid, gene18325-v1.0-hybrid,
gene06721-v1.0-hybrid, gene23594-v1.0-hybrid, gene00965-v1.0-hybrid, gene02024-v1.0-hybrid, gene11324-v1.0-hybrid, gene27741-v1.0-hybrid, gene13388-v1.0-hybrid, gene09160-v1.0-hybrid, gene05510-v1.0-hybrid, gene01194-v1.0-hybrid, gene12373-v1.0-hybrid, gene08705-v1.0-hybrid, gene23842-v1.0-hybrid, gene14895-v1.0-hybrid, gene30117-v1.0-hybrid, gene03062-v1.0-hybrid, gene14027-v1.0-hybrid, gene27150-v1.0-hybrid, gene12458-v1.0-hybrid, gene01850-v1.0-hybrid, gene12425-v1.0-hybrid, gene13474-v1.0-hybrid, gene10380-v1.0-hybrid, gene17260-v1.0-hybrid, gene32491-v1.0-hybrid,
gene32042-v1.0-hybrid, gene16075-v1.0-hybrid, gene02218-v1.0-hybrid, gene35000-v1.0-hybrid, gene34558-v1.0-hybrid, gene16759-v1.0-hybrid, gene06681-v1.0-hybrid, gene29782-v1.0-hybrid, gene28825-v1.0-hybrid, gene31084-v1.0-hybrid, gene11769-v1.0-hybrid, gene12990-v1.0-hybrid, gene20119-v1.0-hybrid, gene12525-v1.0-hybrid, gene00526-v1.0-hybrid, gene07922-v1.0-hybrid, gene10414-v1.0-hybrid, gene24557-v1.0-hybrid, gene26638-v1.0-hybrid, gene18756-v1.0-hybrid, gene19963-v1.0-hybrid, gene16478-v1.0-hybrid, gene30279-v1.0-hybrid, gene11127-v1.0-hybrid, gene07742-v1.0-hybrid,
gene17711-v1.0-hybrid, gene08817-v1.0-hybrid, gene26456-v1.0-hybrid, gene07772-v1.0-hybrid, gene24259-v1.0-hybrid, gene34830-v1.0-hybrid, gene17388-v1.0-hybrid, gene00890-v1.0-hybrid, gene21803-v1.0-hybrid, gene21161-v1.0-hybrid, gene11903-v1.0-hybrid, gene29443-v1.0-hybrid, gene08501-v1.0-hybrid, gene31633-v1.0-hybrid, gene28603-v1.0-hybrid, gene15334-v1.0-hybrid, gene26190-v1.0-hybrid, gene10705-v1.0-hybrid, gene06929-v1.0-hybrid, gene10167-v1.0-hybrid, gene09465-v1.0-hybrid, gene00846-v1.0-hybrid, gene31224-v1.0-hybrid, gene06735-v1.0-hybrid, gene02129-v1.0-hybrid,
gene20798-v1.0-hybrid, gene23494-v1.0-hybrid, gene14059-v1.0-hybrid, gene08217-v1.0-hybrid, gene31014-v1.0-hybrid, gene18909-v1.0-hybrid, gene32451-v1.0-hybrid, gene04813-v1.0-hybrid, gene30204-v1.0-hybrid, gene27575-v1.0-hybrid, gene08726-v1.0-hybrid, gene19785-v1.0-hybrid, gene05161-v1.0-hybrid, gene21138-v1.0-hybrid, gene25924-v1.0-hybrid, gene01207-v1.0-hybrid, gene00826-v1.0-hybrid, gene07345-v1.0-hybrid, gene11238-v1.0-hybrid, gene14042-v1.0-hybrid, gene15619-v1.0-hybrid, gene17059-v1.0-hybrid, gene13197-v1.0-hybrid, gene34217-v1.0-hybrid, gene30894-v1.0-hybrid,
gene08533-v1.0-hybrid, gene06115-v1.0-hybrid, gene14785-v1.0-hybrid, gene30183-v1.0-hybrid, gene01570-v1.0-hybrid, gene31340-v1.0-hybrid, gene07683-v1.0-hybrid, gene13385-v1.0-hybrid, gene12371-v1.0-hybrid, gene03763-v1.0-hybrid, gene09775-v1.0-hybrid, gene28023-v1.0-hybrid, gene12556-v1.0-hybrid, gene32352-v1.0-hybrid, gene21657-v1.0-hybrid, gene24574-v1.0-hybrid, gene00387-v1.0-hybrid, gene24178-v1.0-hybrid, gene12286-v1.0-hybrid, gene09435-v1.0-hybrid, gene09492-v1.0-hybrid, gene20603-v1.0-hybrid, gene17052-v1.0-hybrid, gene04985-v1.0-hybrid, gene31126-v1.0-hybrid,
gene26821-v1.0-hybrid, gene16018-v1.0-hybrid, gene00542-v1.0-hybrid, gene16966-v1.0-hybrid, gene28441-v1.0-hybrid, gene05994-v1.0-hybrid, gene20404-v1.0-hybrid, gene10033-v1.0-hybrid, gene13877-v1.0-hybrid, gene32654-v1.0-hybrid, gene08863-v1.0-hybrid, gene33976-v1.0-hybrid, gene26829-v1.0-hybrid, gene31843-v1.0-hybrid, gene27672-v1.0-hybrid, gene04218-v1.0-hybrid, gene20117-v1.0-hybrid, gene19918-v1.0-hybrid, gene09573-v1.0-hybrid, gene09541-v1.0-hybrid, gene30082-v1.0-hybrid, gene21768-v1.0-hybrid, gene15085-v1.0-hybrid, gene27376-v1.0-hybrid, gene08204-v1.0-hybrid,
gene08629-v1.0-hybrid, gene15881-v1.0-hybrid, gene31329-v1.0-hybrid, gene33814-v1.0-hybrid, gene26265-v1.0-hybrid, gene30889-v1.0-hybrid, gene18141-v1.0-hybrid, gene26398-v1.0-hybrid, gene12005-v1.0-hybrid, gene09535-v1.0-hybrid, gene26450-v1.0-hybrid, gene28228-v1.0-hybrid, gene15134-v1.0-hybrid, gene21568-v1.0-hybrid, gene03514-v1.0-hybrid, gene18827-v1.0-hybrid, gene27639-v1.0-hybrid, gene09148-v1.0-hybrid, gene22425-v1.0-hybrid, gene02022-v1.0-hybrid, gene09496-v1.0-hybrid, gene27298-v1.0-hybrid, gene12728-v1.0-hybrid, gene09134-v1.0-hybrid, gene04271-v1.0-hybrid,
gene22333-v1.0-hybrid, gene23604-v1.0-hybrid, gene05094-v1.0-hybrid, gene13142-v1.0-hybrid, gene25192-v1.0-hybrid, gene00741-v1.0-hybrid, gene18072-v1.0-hybrid, gene14263-v1.0-hybrid, gene08218-v1.0-hybrid, gene02234-v1.0-hybrid, gene04933-v1.0-hybrid, gene05421-v1.0-hybrid, gene10618-v1.0-hybrid, gene23880-v1.0-hybrid, gene24136-v1.0-hybrid, gene28572-v1.0-hybrid, gene11620-v1.0-hybrid, gene18462-v1.0-hybrid, gene17498-v1.0-hybrid, gene32224-v1.0-hybrid, gene22250-v1.0-hybrid, gene32309-v1.0-hybrid, gene07423-v1.0-hybrid, gene14436-v1.0-hybrid, gene31447-v1.0-hybrid,
gene02254-v1.0-hybrid, gene27237-v1.0-hybrid, gene15109-v1.0-hybrid, gene12369-v1.0-hybrid, gene25616-v1.0-hybrid, gene28575-v1.0-hybrid, gene16494-v1.0-hybrid, gene26446-v1.0-hybrid, gene30869-v1.0-hybrid, gene16694-v1.0-hybrid, gene21813-v1.0-hybrid, gene34622-v1.0-hybrid, gene30221-v1.0-hybrid, gene02498-v1.0-hybrid, gene25675-v1.0-hybrid, gene10743-v1.0-hybrid, gene20566-v1.0-hybrid, gene17506-v1.0-hybrid, gene26537-v1.0-hybrid, gene19591-v1.0-hybrid, gene13252-v1.0-hybrid, gene04567-v1.0-hybrid, gene31280-v1.0-hybrid, gene02525-v1.0-hybrid, gene04830-v1.0-hybrid,
gene10474-v1.0-hybrid, gene13037-v1.0-hybrid, gene02454-v1.0-hybrid, gene11325-v1.0-hybrid, gene12723-v1.0-hybrid, gene03889-v1.0-hybrid, gene27137-v1.0-hybrid, gene16990-v1.0-hybrid, gene29640-v1.0-hybrid, gene24707-v1.0-hybrid, gene25262-v1.0-hybrid, gene12059-v1.0-hybrid, gene25831-v1.0-hybrid, gene21758-v1.0-hybrid, gene29984-v1.0-hybrid, gene31088-v1.0-hybrid, gene04872-v1.0-hybrid, gene09932-v1.0-hybrid, gene16186-v1.0-hybrid, gene18252-v1.0-hybrid, gene22566-v1.0-hybrid, gene11900-v1.0-hybrid, gene21942-v1.0-hybrid, gene06457-v1.0-hybrid, gene28494-v1.0-hybrid,
gene20329-v1.0-hybrid, gene04869-v1.0-hybrid, gene10268-v1.0-hybrid, gene03863-v1.0-hybrid, gene32080-v1.0-hybrid, gene30052-v1.0-hybrid, gene34065-v1.0-hybrid, gene13027-v1.0-hybrid, gene05743-v1.0-hybrid, gene06623-v1.0-hybrid, gene32602-v1.0-hybrid, gene09939-v1.0-hybrid, gene24046-v1.0-hybrid, gene12408-v1.0-hybrid, gene17887-v1.0-hybrid, gene15472-v1.0-hybrid, gene25606-v1.0-hybrid, gene11328-v1.0-hybrid, gene12627-v1.0-hybrid, gene20941-v1.0-hybrid, gene15225-v1.0-hybrid, gene15473-v1.0-hybrid, gene12669-v1.0-hybrid, gene30316-v1.0-hybrid, gene15188-v1.0-hybrid,
gene20762-v1.0-hybrid, gene05050-v1.0-hybrid, gene09548-v1.0-hybrid, gene10399-v1.0-hybrid, gene30252-v1.0-hybrid, gene13528-v1.0-hybrid, gene26787-v1.0-hybrid, gene17038-v1.0-hybrid, gene05754-v1.0-hybrid, gene14792-v1.0-hybrid, gene32332-v1.0-hybrid, gene27529-v1.0-hybrid, gene34647-v1.0-hybrid, gene09156-v1.0-hybrid, gene27381-v1.0-hybrid, gene03710-v1.0-hybrid, gene12829-v1.0-hybrid, gene19164-v1.0-hybrid, gene09567-v1.0-hybrid, gene23587-v1.0-hybrid, gene21960-v1.0-hybrid, gene04441-v1.0-hybrid, gene30477-v1.0-hybrid, gene19258-v1.0-hybrid, gene26700-v1.0-hybrid,
gene25748-v1.0-hybrid, gene24600-v1.0-hybrid, gene09210-v1.0-hybrid, gene12344-v1.0-hybrid, gene31011-v1.0-hybrid, gene26364-v1.0-hybrid, gene27189-v1.0-hybrid, gene15399-v1.0-hybrid, gene01351-v1.0-hybrid, gene28758-v1.0-hybrid, gene03169-v1.0-hybrid, gene11205-v1.0-hybrid, gene29143-v1.0-hybrid, gene21335-v1.0-hybrid, gene01753-v1.0-hybrid, gene15260-v1.0-hybrid, gene20610-v1.0-hybrid, gene07776-v1.0-hybrid, gene05224-v1.0-hybrid, gene00197-v1.0-hybrid, gene03301-v1.0-hybrid, gene17078-v1.0-hybrid, gene24975-v1.0-hybrid, gene26058-v1.0-hybrid, gene26125-v1.0-hybrid,
gene19254-v1.0-hybrid, gene24851-v1.0-hybrid, gene01326-v1.0-hybrid, gene32300-v1.0-hybrid, gene34068-v1.0-hybrid, gene06390-v1.0-hybrid, gene04770-v1.0-hybrid, gene11307-v1.0-hybrid, gene30483-v1.0-hybrid, gene04571-v1.0-hybrid, gene18535-v1.0-hybrid, gene21616-v1.0-hybrid, gene25619-v1.0-hybrid, gene27755-v1.0-hybrid, gene00481-v1.0-hybrid, gene23703-v1.0-hybrid, gene25716-v1.0-hybrid, gene19885-v1.0-hybrid, gene28419-v1.0-hybrid, gene06168-v1.0-hybrid, gene12815-v1.0-hybrid, gene29682-v1.0-hybrid, gene10034-v1.0-hybrid, gene02227-v1.0-hybrid, gene22052-v1.0-hybrid,
gene17526-v1.0-hybrid, gene20609-v1.0-hybrid, gene08604-v1.0-hybrid, gene12043-v1.0-hybrid, gene03873-v1.0-hybrid, gene27139-v1.0-hybrid, gene09161-v1.0-hybrid, gene17978-v1.0-hybrid, gene20748-v1.0-hybrid, gene25536-v1.0-hybrid, gene10563-v1.0-hybrid, gene32700-v1.0-hybrid, gene18951-v1.0-hybrid, gene13421-v1.0-hybrid, gene26286-v1.0-hybrid, gene13661-v1.0-hybrid, gene06791-v1.0-hybrid, gene24130-v1.0-hybrid, gene02614-v1.0-hybrid, gene25244-v1.0-hybrid, gene15771-v1.0-hybrid, gene10338-v1.0-hybrid, gene26978-v1.0-hybrid, gene00680-v1.0-hybrid, gene21789-v1.0-hybrid,
gene28684-v1.0-hybrid, gene10166-v1.0-hybrid, gene22899-v1.0-hybrid, gene03097-v1.0-hybrid, gene13466-v1.0-hybrid, gene32474-v1.0-hybrid, gene28055-v1.0-hybrid, gene21139-v1.0-hybrid, gene00730-v1.0-hybrid, gene21307-v1.0-hybrid, gene09338-v1.0-hybrid, gene11580-v1.0-hybrid, gene30328-v1.0-hybrid, gene34269-v1.0-hybrid, gene10090-v1.0-hybrid, gene20317-v1.0-hybrid, gene19579-v1.0-hybrid, gene13704-v1.0-hybrid, gene15227-v1.0-hybrid, gene27297-v1.0-hybrid, gene32107-v1.0-hybrid, gene11835-v1.0-hybrid, gene02305-v1.0-hybrid, gene16298-v1.0-hybrid, gene25043-v1.0-hybrid,
gene16498-v1.0-hybrid, gene15751-v1.0-hybrid, gene26046-v1.0-hybrid, gene28437-v1.0-hybrid, gene24766-v1.0-hybrid, gene12103-v1.0-hybrid, gene19886-v1.0-hybrid, gene18385-v1.0-hybrid, gene25190-v1.0-hybrid, gene21927-v1.0-hybrid, gene21911-v1.0-hybrid, gene32642-v1.0-hybrid, gene15152-v1.0-hybrid, gene27144-v1.0-hybrid, gene05225-v1.0-hybrid, gene11107-v1.0-hybrid, gene31703-v1.0-hybrid, gene10996-v1.0-hybrid, gene11745-v1.0-hybrid, gene07631-v1.0-hybrid, gene13471-v1.0-hybrid, gene30971-v1.0-hybrid, gene34590-v1.0-hybrid, gene01936-v1.0-hybrid, gene34631-v1.0-hybrid,
gene28306-v1.0-hybrid, gene18881-v1.0-hybrid, gene15844-v1.0-hybrid, gene30967-v1.0-hybrid, gene27040-v1.0-hybrid, gene27705-v1.0-hybrid, gene13722-v1.0-hybrid, gene28741-v1.0-hybrid, gene22259-v1.0-hybrid, gene26082-v1.0-hybrid, gene22354-v1.0-hybrid, gene16284-v1.0-hybrid, gene03447-v1.0-hybrid, gene03715-v1.0-hybrid, gene34380-v1.0-hybrid, gene25657-v1.0-hybrid, gene30414-v1.0-hybrid, gene24605-v1.0-hybrid, gene16969-v1.0-hybrid, gene32120-v1.0-hybrid, gene21491-v1.0-hybrid, gene34809-v1.0-hybrid, gene32231-v1.0-hybrid, gene35206-v1.0-hybrid, gene03669-v1.0-hybrid,
gene26340-v1.0-hybrid, gene18632-v1.0-hybrid, gene18520-v1.0-hybrid, gene31927-v1.0-hybrid, gene34345-v1.0-hybrid, gene20325-v1.0-hybrid, gene10949-v1.0-hybrid, gene12838-v1.0-hybrid, gene24986-v1.0-hybrid, gene27021-v1.0-hybrid, gene20348-v1.0-hybrid, gene05270-v1.0-hybrid, gene21331-v1.0-hybrid, gene22450-v1.0-hybrid, gene11410-v1.0-hybrid, gene30152-v1.0-hybrid, gene09832-v1.0-hybrid, gene18714-v1.0-hybrid, gene08423-v1.0-hybrid, gene03840-v1.0-hybrid, gene13575-v1.0-hybrid, gene24807-v1.0-hybrid, gene15133-v1.0-hybrid, gene22010-v1.0-hybrid, gene22458-v1.0-hybrid,
gene20236-v1.0-hybrid, gene23403-v1.0-hybrid, gene34434-v1.0-hybrid, gene28091-v1.0-hybrid, gene21305-v1.0-hybrid, gene10398-v1.0-hybrid, gene13130-v1.0-hybrid, gene28302-v1.0-hybrid, gene23022-v1.0-hybrid, gene29089-v1.0-hybrid, gene12329-v1.0-hybrid, gene23629-v1.0-hybrid, gene19457-v1.0-hybrid, gene29981-v1.0-hybrid, gene09624-v1.0-hybrid, gene06410-v1.0-hybrid, gene05705-v1.0-hybrid, gene01438-v1.0-hybrid, gene00848-v1.0-hybrid, gene25612-v1.0-hybrid, gene02472-v1.0-hybrid, gene12409-v1.0-hybrid, gene27818-v1.0-hybrid, gene09534-v1.0-hybrid, gene26733-v1.0-hybrid,
gene23738-v1.0-hybrid, gene14892-v1.0-hybrid, gene14100-v1.0-hybrid, gene27020-v1.0-hybrid, gene25322-v1.0-hybrid, gene08568-v1.0-hybrid, gene22840-v1.0-hybrid, gene16573-v1.0-hybrid, gene03868-v1.0-hybrid, gene09762-v1.0-hybrid, gene20799-v1.0-hybrid, gene00558-v1.0-hybrid, gene21376-v1.0-hybrid, gene23561-v1.0-hybrid, gene13482-v1.0-hybrid, gene20237-v1.0-hybrid, gene07664-v1.0-hybrid, gene18225-v1.0-hybrid, gene25627-v1.0-hybrid, gene03670-v1.0-hybrid, gene29116-v1.0-hybrid, gene04396-v1.0-hybrid, gene19914-v1.0-hybrid, gene13968-v1.0-hybrid, gene29890-v1.0-hybrid,
gene10703-v1.0-hybrid, gene20363-v1.0-hybrid, gene16988-v1.0-hybrid, gene10610-v1.0-hybrid, gene09537-v1.0-hybrid, gene10594-v1.0-hybrid, gene11264-v1.0-hybrid, gene02684-v1.0-hybrid, gene30389-v1.0-hybrid, gene02489-v1.0-hybrid, gene33824-v1.0-hybrid, gene17713-v1.0-hybrid, gene32652-v1.0-hybrid, gene28694-v1.0-hybrid, gene28929-v1.0-hybrid, gene14838-v1.0-hybrid, gene30067-v1.0-hybrid, gene14127-v1.0-hybrid, gene34462-v1.0-hybrid, gene12019-v1.0-hybrid, gene07071-v1.0-hybrid, gene15608-v1.0-hybrid, gene04815-v1.0-hybrid, gene12359-v1.0-hybrid, gene17843-v1.0-hybrid,
gene11798-v1.0-hybrid, gene28134-v1.0-hybrid, gene24817-v1.0-hybrid, gene22575-v1.0-hybrid, gene34910-v1.0-hybrid, gene07351-v1.0-hybrid, gene29321-v1.0-hybrid, gene11390-v1.0-hybrid, gene03624-v1.0-hybrid, gene06477-v1.0-hybrid, gene29568-v1.0-hybrid, gene12036-v1.0-hybrid, gene02662-v1.0-hybrid, gene22467-v1.0-hybrid, gene00806-v1.0-hybrid, gene14691-v1.0-hybrid, gene03198-v1.0-hybrid, gene04868-v1.0-hybrid, gene31318-v1.0-hybrid, gene21615-v1.0-hybrid, gene30712-v1.0-hybrid, gene16500-v1.0-hybrid, gene26128-v1.0-hybrid, gene19896-v1.0-hybrid, gene15992-v1.0-hybrid,
gene22461-v1.0-hybrid, gene22784-v1.0-hybrid, gene30390-v1.0-hybrid, gene12501-v1.0-hybrid, gene32081-v1.0-hybrid, gene29803-v1.0-hybrid, gene25597-v1.0-hybrid, gene07606-v1.0-hybrid, gene22480-v1.0-hybrid, gene20356-v1.0-hybrid, gene21572-v1.0-hybrid, gene24003-v1.0-hybrid, gene17280-v1.0-hybrid, gene27842-v1.0-hybrid, gene05047-v1.0-hybrid, gene20849-v1.0-hybrid, gene15559-v1.0-hybrid, gene01896-v1.0-hybrid, gene05868-v1.0-hybrid, gene13513-v1.0-hybrid, gene08126-v1.0-hybrid, gene30442-v1.0-hybrid, gene10843-v1.0-hybrid, gene32118-v1.0-hybrid, gene26287-v1.0-hybrid,
gene10103-v1.0-hybrid, gene21490-v1.0-hybrid, gene22729-v1.0-hybrid, gene07029-v1.0-hybrid, gene19977-v1.0-hybrid, gene02413-v1.0-hybrid, gene15300-v1.0-hybrid, gene28657-v1.0-hybrid, gene13801-v1.0-hybrid, gene32316-v1.0-hybrid, gene27084-v1.0-hybrid, gene26621-v1.0-hybrid, gene22339-v1.0-hybrid, gene14522-v1.0-hybrid, gene04781-v1.0-hybrid, gene25588-v1.0-hybrid, gene16413-v1.0-hybrid, gene03181-v1.0-hybrid, gene30958-v1.0-hybrid, gene01280-v1.0-hybrid, gene15223-v1.0-hybrid, gene04932-v1.0-hybrid, gene12351-v1.0-hybrid, gene24495-v1.0-hybrid, gene32678-v1.0-hybrid,
gene04464-v1.0-hybrid, gene03098-v1.0-hybrid, gene16453-v1.0-hybrid, gene06792-v1.0-hybrid, gene22264-v1.0-hybrid, gene18863-v1.0-hybrid, gene01020-v1.0-hybrid, gene08557-v1.0-hybrid, gene01828-v1.0-hybrid, gene24948-v1.0-hybrid, gene27402-v1.0-hybrid, gene16624-v1.0-hybrid, gene16822-v1.0-hybrid, gene02579-v1.0-hybrid, gene12944-v1.0-hybrid, gene00128-v1.0-hybrid, gene03725-v1.0-hybrid, gene16414-v1.0-hybrid, gene26342-v1.0-hybrid, gene30510-v1.0-hybrid, gene13632-v1.0-hybrid, gene06166-v1.0-hybrid, gene25311-v1.0-hybrid, gene12143-v1.0-hybrid, gene19090-v1.0-hybrid,
gene01073-v1.0-hybrid, gene10744-v1.0-hybrid, gene06625-v1.0-hybrid, gene32319-v1.0-hybrid, gene17324-v1.0-hybrid, gene32657-v1.0-hybrid, gene15073-v1.0-hybrid, gene15396-v1.0-hybrid, gene27024-v1.0-hybrid, gene34093-v1.0-hybrid, gene28982-v1.0-hybrid, gene11520-v1.0-hybrid, gene25925-v1.0-hybrid, gene20597-v1.0-hybrid, gene16238-v1.0-hybrid, gene09533-v1.0-hybrid, gene25480-v1.0-hybrid, gene11677-v1.0-hybrid, gene27289-v1.0-hybrid, gene02313-v1.0-hybrid, gene11215-v1.0-hybrid, gene13539-v1.0-hybrid, gene20421-v1.0-hybrid, gene18251-v1.0-hybrid, gene31134-v1.0-hybrid,
gene27457-v1.0-hybrid, gene25366-v1.0-hybrid, gene16509-v1.0-hybrid, gene30718-v1.0-hybrid, gene28216-v1.0-hybrid, gene26957-v1.0-hybrid, gene35097-v1.0-hybrid, gene11409-v1.0-hybrid, gene01086-v1.0-hybrid, gene35034-v1.0-hybrid, gene14014-v1.0-hybrid, gene12215-v1.0-hybrid, gene29176-v1.0-hybrid, gene11216-v1.0-hybrid, gene20296-v1.0-hybrid, gene03675-v1.0-hybrid, gene16797-v1.0-hybrid, gene09342-v1.0-hybrid, gene08379-v1.0-hybrid, gene03845-v1.0-hybrid, gene15993-v1.0-hybrid, gene13240-v1.0-hybrid, gene25456-v1.0-hybrid, gene16607-v1.0-hybrid, gene34008-v1.0-hybrid,
gene11781-v1.0-hybrid, gene29921-v1.0-hybrid, gene19912-v1.0-hybrid, gene14884-v1.0-hybrid, gene09278-v1.0-hybrid, gene34053-v1.0-hybrid, gene18473-v1.0-hybrid, gene23451-v1.0-hybrid, gene23516-v1.0-hybrid, gene13411-v1.0-hybrid, gene23515-v1.0-hybrid, gene18140-v1.0-hybrid, gene05767-v1.0-hybrid, gene21389-v1.0-hybrid, gene18719-v1.0-hybrid, gene18393-v1.0-hybrid, gene27521-v1.0-hybrid, gene14277-v1.0-hybrid, gene35195-v1.0-hybrid, gene23954-v1.0-hybrid, gene30870-v1.0-hybrid, gene17919-v1.0-hybrid, gene07415-v1.0-hybrid, gene11310-v1.0-hybrid, gene13610-v1.0-hybrid,
gene15739-v1.0-hybrid, gene24681-v1.0-hybrid, gene10522-v1.0-hybrid, gene25056-v1.0-hybrid, gene17424-v1.0-hybrid, gene16241-v1.0-hybrid, gene17174-v1.0-hybrid, gene12936-v1.0-hybrid, gene09363-v1.0-hybrid, gene27642-v1.0-hybrid, gene07047-v1.0-hybrid, gene18369-v1.0-hybrid, gene12096-v1.0-hybrid, gene13366-v1.0-hybrid, gene34744-v1.0-hybrid, gene27738-v1.0-hybrid, gene09732-v1.0-hybrid, gene35095-v1.0-hybrid, gene17366-v1.0-hybrid, gene29043-v1.0-hybrid, gene09436-v1.0-hybrid, gene06167-v1.0-hybrid, gene23904-v1.0-hybrid, gene26299-v1.0-hybrid, gene10639-v1.0-hybrid,
gene28695-v1.0-hybrid, gene10251-v1.0-hybrid, gene20592-v1.0-hybrid, gene18505-v1.0-hybrid, gene28080-v1.0-hybrid, gene30511-v1.0-hybrid, gene25399-v1.0-hybrid, gene10844-v1.0-hybrid, gene29432-v1.0-hybrid, gene25717-v1.0-hybrid, gene11697-v1.0-hybrid, gene10616-v1.0-hybrid, gene13703-v1.0-hybrid, gene20263-v1.0-hybrid, gene18799-v1.0-hybrid, gene16965-v1.0-hybrid, gene01890-v1.0-hybrid, gene03151-v1.0-hybrid, gene03236-v1.0-hybrid, gene23105-v1.0-hybrid, gene22941-v1.0-hybrid, gene27397-v1.0-hybrid, gene27617-v1.0-hybrid, gene21459-v1.0-hybrid, gene20066-v1.0-hybrid,
gene31978-v1.0-hybrid, gene07650-v1.0-hybrid, gene12678-v1.0-hybrid, gene25007-v1.0-hybrid, gene34315-v1.0-hybrid, gene22501-v1.0-hybrid, gene18293-v1.0-hybrid, gene09625-v1.0-hybrid, gene13315-v1.0-hybrid, gene26594-v1.0-hybrid, gene12502-v1.0-hybrid, gene09931-v1.0-hybrid, gene12392-v1.0-hybrid, gene32455-v1.0-hybrid, gene08656-v1.0-hybrid, gene11399-v1.0-hybrid, gene26944-v1.0-hybrid, gene17693-v1.0-hybrid, gene28141-v1.0-hybrid, gene11763-v1.0-hybrid, gene00952-v1.0-hybrid, gene01488-v1.0-hybrid, gene01278-v1.0-hybrid, gene06633-v1.0-hybrid, gene01325-v1.0-hybrid,
gene16968-v1.0-hybrid, gene30954-v1.0-hybrid, gene25981-v1.0-hybrid, gene12912-v1.0-hybrid, gene24145-v1.0-hybrid, gene08585-v1.0-hybrid, gene21656-v1.0-hybrid, gene16702-v1.0-hybrid, gene32110-v1.0-hybrid, gene31928-v1.0-hybrid, gene34161-v1.0-hybrid, gene23175-v1.0-hybrid, gene11277-v1.0-hybrid, gene08605-v1.0-hybrid, gene06569-v1.0-hybrid, gene22449-v1.0-hybrid, gene00746-v1.0-hybrid, gene08287-v1.0-hybrid, gene12568-v1.0-hybrid, gene20138-v1.0-hybrid, gene00634-v1.0-hybrid, gene21091-v1.0-hybrid, gene30571-v1.0-hybrid, gene31711-v1.0-hybrid, gene22874-v1.0-hybrid,
gene19547-v1.0-hybrid, gene08162-v1.0-hybrid, gene22595-v1.0-hybrid, gene01908-v1.0-hybrid, gene23749-v1.0-hybrid, gene25352-v1.0-hybrid, gene10600-v1.0-hybrid, gene27032-v1.0-hybrid, gene15379-v1.0-hybrid, gene05464-v1.0-hybrid, gene08056-v1.0-hybrid, gene24135-v1.0-hybrid, gene17313-v1.0-hybrid, gene20458-v1.0-hybrid, gene34863-v1.0-hybrid, gene03769-v1.0-hybrid, gene18157-v1.0-hybrid, gene30587-v1.0-hybrid, gene00340-v1.0-hybrid, gene31549-v1.0-hybrid, gene14039-v1.0-hybrid, gene25488-v1.0-hybrid, gene06730-v1.0-hybrid, gene05159-v1.0-hybrid, gene00449-v1.0-hybrid,
gene20593-v1.0-hybrid, gene05742-v1.0-hybrid, gene27088-v1.0-hybrid, gene28829-v1.0-hybrid, gene21310-v1.0-hybrid, gene17091-v1.0-hybrid, gene14721-v1.0-hybrid, gene10153-v1.0-hybrid, gene17389-v1.0-hybrid, gene29092-v1.0-hybrid, gene00946-v1.0-hybrid, gene21569-v1.0-hybrid, gene06785-v1.0-hybrid, gene01512-v1.0-hybrid, gene24562-v1.0-hybrid, gene16527-v1.0-hybrid, gene14032-v1.0-hybrid, gene02287-v1.0-hybrid, gene02327-v1.0-hybrid, gene10664-v1.0-hybrid, gene28421-v1.0-hybrid, gene32469-v1.0-hybrid, gene19856-v1.0-hybrid, gene01558-v1.0-hybrid, gene31455-v1.0-hybrid,
gene20353-v1.0-hybrid, gene07041-v1.0-hybrid, gene00100-v1.0-hybrid, gene01470-v1.0-hybrid, gene16040-v1.0-hybrid, gene21448-v1.0-hybrid, gene18979-v1.0-hybrid, gene23140-v1.0-hybrid, gene18281-v1.0-hybrid, gene23072-v1.0-hybrid, gene31925-v1.0-hybrid, gene15189-v1.0-hybrid, gene14229-v1.0-hybrid, gene23928-v1.0-hybrid, gene10464-v1.0-hybrid, gene21280-v1.0-hybrid, gene21001-v1.0-hybrid, gene31199-v1.0-hybrid, gene24545-v1.0-hybrid, gene31300-v1.0-hybrid, gene25453-v1.0-hybrid, gene12951-v1.0-hybrid, gene20217-v1.0-hybrid, gene22343-v1.0-hybrid, gene30703-v1.0-hybrid,
gene21349-v1.0-hybrid, gene15350-v1.0-hybrid, gene14784-v1.0-hybrid, gene34264-v1.0-hybrid, gene17383-v1.0-hybrid, gene10638-v1.0-hybrid, gene34677-v1.0-hybrid, gene29860-v1.0-hybrid, gene29066-v1.0-hybrid, gene02199-v1.0-hybrid, gene33969-v1.0-hybrid, gene34349-v1.0-hybrid, gene16856-v1.0-hybrid, gene06113-v1.0-hybrid, gene13456-v1.0-hybrid, gene21332-v1.0-hybrid, gene10582-v1.0-hybrid, gene11108-v1.0-hybrid, gene32492-v1.0-hybrid, gene16631-v1.0-hybrid, gene10668-v1.0-hybrid, gene00706-v1.0-hybrid, gene06603-v1.0-hybrid, gene14060-v1.0-hybrid, gene32043-v1.0-hybrid,
gene08243-v1.0-hybrid, gene26786-v1.0-hybrid, gene25055-v1.0-hybrid, gene08618-v1.0-hybrid, gene24103-v1.0-hybrid, gene30235-v1.0-hybrid, gene05753-v1.0-hybrid, gene19538-v1.0-hybrid, gene08163-v1.0-hybrid, gene02456-v1.0-hybrid, gene26846-v1.0-hybrid, gene23392-v1.0-hybrid, gene19447-v1.0-hybrid, gene07688-v1.0-hybrid, gene07701-v1.0-hybrid, gene11278-v1.0-hybrid, gene24637-v1.0-hybrid, gene26773-v1.0-hybrid, gene08480-v1.0-hybrid, gene03668-v1.0-hybrid, gene25537-v1.0-hybrid, gene29462-v1.0-hybrid, gene08058-v1.0-hybrid, gene12980-v1.0-hybrid, gene09922-v1.0-hybrid,
gene28254-v1.0-hybrid, gene29493-v1.0-hybrid, gene29836-v1.0-hybrid, gene00849-v1.0-hybrid, gene03862-v1.0-hybrid, gene07572-v1.0-hybrid, gene26945-v1.0-hybrid, gene30399-v1.0-hybrid, gene08022-v1.0-hybrid, gene25571-v1.0-hybrid, gene12072-v1.0-hybrid, gene14446-v1.0-hybrid, gene11469-v1.0-hybrid, gene11716-v1.0-hybrid, gene30286-v1.0-hybrid, gene23421-v1.0-hybrid, gene00548-v1.0-hybrid, gene29177-v1.0-hybrid, gene30194-v1.0-hybrid, gene34011-v1.0-hybrid, gene14762-v1.0-hybrid, gene31502-v1.0-hybrid, gene14038-v1.0-hybrid, gene02457-v1.0-hybrid, gene28725-v1.0-hybrid,
gene17140-v1.0-hybrid, gene31249-v1.0-hybrid, gene05659-v1.0-hybrid, gene27908-v1.0-hybrid, gene01389-v1.0-hybrid, gene04865-v1.0-hybrid, gene20913-v1.0-hybrid, gene30504-v1.0-hybrid, gene17041-v1.0-hybrid, gene34159-v1.0-hybrid, gene19941-v1.0-hybrid, gene21552-v1.0-hybrid, gene08369-v1.0-hybrid, gene20738-v1.0-hybrid, gene28511-v1.0-hybrid, gene09201-v1.0-hybrid, gene30789-v1.0-hybrid, gene14591-v1.0-hybrid, gene27845-v1.0-hybrid, gene17729-v1.0-hybrid, gene01974-v1.0-hybrid, gene29201-v1.0-hybrid, gene15721-v1.0-hybrid, gene25865-v1.0-hybrid, gene24219-v1.0-hybrid,
gene12763-v1.0-hybrid, gene08439-v1.0-hybrid, gene11526-v1.0-hybrid, gene18649-v1.0-hybrid, gene02526-v1.0-hybrid, gene16857-v1.0-hybrid, gene14026-v1.0-hybrid, gene00577-v1.0-hybrid, gene23490-v1.0-hybrid, gene22260-v1.0-hybrid, gene34239-v1.0-hybrid, gene22186-v1.0-hybrid, gene06152-v1.0-hybrid, gene16497-v1.0-hybrid, gene11843-v1.0-hybrid, gene25381-v1.0-hybrid, gene11756-v1.0-hybrid, gene29068-v1.0-hybrid, gene12880-v1.0-hybrid, gene01867-v1.0-hybrid, gene27941-v1.0-hybrid, gene17886-v1.0-hybrid, gene12790-v1.0-hybrid, gene20572-v1.0-hybrid, gene02497-v1.0-hybrid,
gene30522-v1.0-hybrid, gene31736-v1.0-hybrid, gene19155-v1.0-hybrid, gene09731-v1.0-hybrid, gene09240-v1.0-hybrid, gene26613-v1.0-hybrid, gene29737-v1.0-hybrid, gene17637-v1.0-hybrid, gene34644-v1.0-hybrid, gene34684-v1.0-hybrid, gene20258-v1.0-hybrid, gene11018-v1.0-hybrid, gene34100-v1.0-hybrid, gene00317-v1.0-hybrid, gene24258-v1.0-hybrid, gene09122-v1.0-hybrid, gene19602-v1.0-hybrid, gene32159-v1.0-hybrid, gene08295-v1.0-hybrid, gene13004-v1.0-hybrid, gene20413-v1.0-hybrid, gene24546-v1.0-hybrid, gene06160-v1.0-hybrid, gene10613-v1.0-hybrid, gene28409-v1.0-hybrid,
gene01277-v1.0-hybrid, gene12113-v1.0-hybrid, gene32139-v1.0-hybrid, gene06509-v1.0-hybrid, gene01451-v1.0-hybrid, gene07331-v1.0-hybrid, gene02561-v1.0-hybrid, gene29154-v1.0-hybrid, gene15841-v1.0-hybrid, gene13952-v1.0-hybrid, gene14684-v1.0-hybrid, gene28420-v1.0-hybrid, gene27683-v1.0-hybrid, gene16508-v1.0-hybrid, gene22081-v1.0-hybrid, gene20692-v1.0-hybrid, gene01552-v1.0-hybrid, gene29532-v1.0-hybrid, gene03326-v1.0-hybrid, gene21474-v1.0-hybrid, gene30693-v1.0-hybrid, gene29463-v1.0-hybrid, gene28913-v1.0-hybrid, gene01313-v1.0-hybrid, gene17246-v1.0-hybrid,
gene04485-v1.0-hybrid, gene12744-v1.0-hybrid, gene25634-v1.0-hybrid, gene29519-v1.0-hybrid, gene12272-v1.0-hybrid, gene15932-v1.0-hybrid, gene25809-v1.0-hybrid, gene22265-v1.0-hybrid, gene02558-v1.0-hybrid, gene31724-v1.0-hybrid, gene17527-v1.0-hybrid, gene14451-v1.0-hybrid, gene32641-v1.0-hybrid, gene12670-v1.0-hybrid, gene11175-v1.0-hybrid, gene12726-v1.0-hybrid, gene26137-v1.0-hybrid, gene23597-v1.0-hybrid, gene18735-v1.0-hybrid, gene22563-v1.0-hybrid, gene20712-v1.0-hybrid, gene15114-v1.0-hybrid, gene16653-v1.0-hybrid, gene28073-v1.0-hybrid, gene09848-v1.0-hybrid,
gene32540-v1.0-hybrid, gene11222-v1.0-hybrid, gene31846-v1.0-hybrid, gene23927-v1.0-hybrid, gene16587-v1.0-hybrid, gene30277-v1.0-hybrid, gene34176-v1.0-hybrid, gene07991-v1.0-hybrid, gene28842-v1.0-hybrid, gene06335-v1.0-hybrid, gene11920-v1.0-hybrid, gene21168-v1.0-hybrid, gene28524-v1.0-hybrid, gene10970-v1.0-hybrid, gene12041-v1.0-hybrid, gene13351-v1.0-hybrid, gene28776-v1.0-hybrid, gene14822-v1.0-hybrid, gene20238-v1.0-hybrid, gene27143-v1.0-hybrid, gene01201-v1.0-hybrid
